A KEGG organism pathway
Organism: Mycobacterium kiyosense (Prokaryotes > Bacteria > Actinomycetota > Mycobacterium)
Genes are placed on KEGG's reference pathway by orthology. The organism may not use every step.
Only part of this genome's gene assignments is listed here.

Reactions:
Obtusifoliol => 4alpha-Methyl-5alpha-ergosta-8,14,24(28)-trien-3beta-ol. Obtusifoliol + 3 [Reduced NADPH---hemoprotein reductase] + 3 Oxygen <=> 4alpha-Methyl-5alpha-ergosta-8,14,24(28)-trien-3beta-ol + Formate + 3 [Oxidized NADPH---hemoprotein reductase] + 4 H2O (R05731, EC 1.14.14.154). Catalysed by sterol 14alpha-demethylase: IWGMT90018_56090.
Lanosterol => 4,4-Dimethyl-5alpha-cholesta-8,14,24-trien-3beta-ol. Lanosterol + 3 [Reduced NADPH---hemoprotein reductase] + 3 Oxygen <=> 4,4-Dimethyl-5alpha-cholesta-8,14,24-trien-3beta-ol + Formate + 3 [Oxidized NADPH---hemoprotein reductase] + 4 H2O (R05640, EC 1.14.14.154). Catalysed by sterol 14alpha-demethylase: IWGMT90018_56090.
Lanosterol => 4,4-Dimethyl-5alpha-cholesta-8,14,24-trien-3beta-ol. Lanosterol + 6 Reduced ferredoxin + 6 H+ + 3 Oxygen <=> 4,4-Dimethyl-5alpha-cholesta-8,14,24-trien-3beta-ol + Formate + 6 Oxidized ferredoxin + 4 H2O (R12323, EC 1.14.15.36). Catalysed by sterol 14alpha-demethylase: IWGMT90018_56090.

The pathway described above: Steroid biosynthesis - Mycobacterium kiyosense
KEGG pathway mky00100
Class: Metabolism > Lipid metabolism
